# Histidine Biosynthesis (SMP0393883)

Organism: Bacteroides eggerthii 1_2_48FAA
Category: Metabolite Pathway / Metabolic
Propagated by homology from SMP0000830

## Description
Histidine biosynthesis starts with a product of PRPP biosynthesis pathway, phosphoribosyl pyrophosphate which interacts with a hydrogen ion through an ATP phosphoribosyltransferase resulting in an pyrophosphate and a phosphoribosyl-ATP. The phosphoribosyl-ATP interacts with water through a phosphoribosyl-AMP cyclohydrolase / phosphoribosyl-ATP pyrophosphatase resulting in the release of pyrophosphate, hydrogen ion and a phosphoribosyl-AMP. The same enzyme proceeds to interact with phosphoribosyl-AMP and water resulting in a 1-(5'-Phosphoribosyl)-5-amino-4-imidazolecarboxamide. The product is then isomerized by a N-(5'-phospho-L-ribosyl-formimino)-5-amino-1-(5'-phosphoribosyl)-4-imidazolecarboxamide isomerase resulting in a PhosphoribosylformiminoAICAR-phosphate, which reacts with L-glutamine through an imidazole glycerol phosphate synthase resulting in a L-glutamic acid, hydrogen ion, 5-aminoimidazole-4-carboxamide and a D-erythro-imidazole-glycerol-phosphate. D-erythro-imidazole-glycerol-phosphate reacts with a imidazoleglycerol-phosphate dehydratase / histidinol-phosphatase, dehydrating the compound and resulting in a imidazole acetol-phosphate. Next, imidazole acetol-phosphate reacts with L-glutamic acid through a histidinol-phosphate aminotransferase, releasing oxoglutaric acid and L-histidinol-phosphate. The latter compound interacts with water and a imidazoleglycerol-phosphate dehydratase / histidinol-phosphatase resulting in L-histidinol and phosphate. L-histidinol interacts with a NAD-driven histidinol dehydrogenase resulting in a Histidinal. Histidinal in turn reacts with water in a NAD driven histidinal dehydrogenase resulting in L-Histidine. L-Histidine then represses ATP phosphoribosyltransferase, regulation its own biosynthesis.

## Reactions among these elements
1. Imidazole acetol-phosphate + L-Glutamic acid => Oxoglutaric acid + L-histidinol-phosphate; enzyme:  histidinol-phosphate aminotransferase 	
2. Phosphoribosyl pyrophosphate + Hydrogen Ion => Pyrophosphate + Phosphoribosyl-ATP; enzyme: ATP phosphoribosyltransferase

## Proteins
ATP phosphoribosyltransferase; Histidine biosynthesis bifunctional protein hisIE; 1-(5-phosphoribosyl)-5-[(5-phosphoribosylamino)methylideneamino] imidazole-4-carboxamide isomerase; Imidazole glycerol phosphate synthase subunit hisH; Imidazole glycerol phosphate synthase subunit hisF; Histidine biosynthesis bifunctional protein hisB; Histidinol-phosphate aminotransferase; Histidinol dehydrogenase

## Genes in the diagram
hisG, hisI, hisA, hisH, hisF, hisB, hisC, hisD

## Compounds and other labels in the diagram
1-(5'-Phosphoribosyl)-5-amino-4-imidazolecarboxamide; 5-Aminoimidazole-4-carboxamide; D-Erythro-imidazole-glycerol-phosphate; Histidinal; Hydrogen Ion; Imidazole acetol-phosphate; L-Glutamic acid; L-Glutamine; L-Histidine; L-Histidinol; L-histidinol-phosphate; NAD; NADH; NAD  H+; Oxoglutaric acid; Phosphate; Phosphoribosyl-AMP; Phosphoribosyl-ATP; PhosphoribosylformiminoAICAR-phosphate; Phosphoribosyl pyrophosphate; Pyrophosphate; Water